Organism: Aspergillus bombycis. Proteins placed by automatic annotation (unreviewed entries).

Sub-pathway: betaine aldehyde from choline (monooxygenase route)
Step 1 of 1: choline monooxygenase (EC 1.14.15.7). Genes: ABOM_006140 (A0A1F7ZZN4), ABOM_004926 (A0A1F8A4H6), ABOM_002577 (A0A1F8A6Z6), ABOM_003007 (A0A1F8AAM6), ABOM_004033 (A0A1F8ABX2), ABOM_001163 (A0A1F8AEI6), ABOM_000669 (A0A1F8AGM4), ABOM_000502 (A0A1F8AH18)
  choline + 2 reduced [2Fe-2S]-[ferredoxin] + O2 + 2 H(+) = betaine aldehyde hydrate + 2 oxidized [2Fe-2S]-[ferredoxin] + H2O [RHEA:17769]

Pathway: betaine biosynthesis via choline pathway (amine and polyamine biosynthesis) in Aspergillus bombycis.
